UMP biosynthesis via de novo pathway in Fukomys damarensis

Class: Pyrimidine metabolism. Proteins placed by automatic annotation (unreviewed entries).

Sub-pathway: (S)-dihydroorotate from bicarbonate
Step 2 of 3: aspartate carbamoyltransferase (EC 2.1.3.2); carbamoyl-phosphate synthase (glutamine-hydrolyzing) (EC 6.3.5.5); dihydroorotase (EC 3.5.2.3); carbamoyl-phosphate synthase (ammonia) (EC 6.3.4.16); glutaminase (EC 3.5.1.2). Genes: H920_15246 (A0A091CZJ0)
  carbamoyl phosphate + L-aspartate = N-carbamoyl-L-aspartate + phosphate + H(+) [RHEA:20013]
  hydrogencarbonate + L-glutamine + 2 ATP + H2O = carbamoyl phosphate + L-glutamate + 2 ADP + phosphate + 2 H(+) [RHEA:18633]
  (S)-dihydroorotate + H2O = N-carbamoyl-L-aspartate + H(+) [RHEA:24296]
  hydrogencarbonate + NH4(+) + 2 ATP = carbamoyl phosphate + 2 ADP + phosphate + 2 H(+) [RHEA:18029]
  L-glutamine + H2O = L-glutamate + NH4(+) [RHEA:15889]

Sub-pathway: orotate from (S)-dihydroorotate (quinone route)
Step 1 of 1: dihydroorotate dehydrogenase (quinone) (EC 1.3.5.2). Genes: H920_13969 (A0A091CXY3)
  (S)-dihydroorotate + a quinone = orotate + a quinol [RHEA:30187]

Sub-pathway: UMP from orotate
Step 2 of 2: orotidine-5'-phosphate decarboxylase (EC 4.1.1.23); orotate phosphoribosyltransferase (EC 2.4.2.10). Genes: H920_00257 (A0A091E6U6)
  orotidine 5'-phosphate + H(+) = UMP + CO2 [RHEA:11596]
  orotidine 5'-phosphate + diphosphate = orotate + 5-phospho-alpha-D-ribose 1-diphosphate [RHEA:10380]
